FAD biosynthesis in Nocardia cyriacigeorgica GUH-2

Class: Cofactor biosynthesis. Proteins placed by automatic annotation (unreviewed entries).

Sub-pathway: FAD from FMN
Step 1 of 1: FAD synthase (EC 2.7.7.2); riboflavin kinase (EC 2.7.1.26). Genes: ribF (NOCYR_3759, H6R408)
  FMN + ATP + H(+) = FAD + diphosphate [RHEA:17237]
  riboflavin + ATP = FMN + ADP + H(+) [RHEA:14357]
